A KEGG organism pathway
Organism: Bradyrhizobium symbiodeficiens (Prokaryotes > Bacteria > Alphaproteobacteria > Bradyrhizobium)
The steps and any description are KEGG's general ones. This genome's genes are matched to them by orthology.

Reactions:
* 2-Hydroxy-2,4-pentadienoate => 4-Hydroxy-2-oxopentanoate. 2-Hydroxy-2,4-pentadienoate + H2O <=> 4-Hydroxy-2-oxopentanoate (R02601, EC 4.2.1.80). Catalysed by 2-keto-4-pentenoate hydratase: CIT39_31380.
* 4-Methylcatechol => 2-Hydroxy-5-methyl-cis,cis-muconic semialdehyde. 4-Methylcatechol + Oxygen <=> 2-Hydroxy-5-methyl-cis,cis-muconic semialdehyde (R05295, EC 1.13.11.2). Catalysed by catechol 2,3-dioxygenase: CIT39_29470.
* 2-Hydroxy-5-methyl-cis,cis-muconate <=> 2-Oxo-5-methyl-cis-muconate (R05389, EC 5.3.2.6). Catalysed by 4-oxalocrotonate tautomerase: CIT39_17630, CIT39_16420, CIT39_02540, CIT39_20960.
* 2,3-Dihydroxytoluene => 2-Hydroxy-6-keto-2,4-heptadienoate. 2,3-Dihydroxytoluene + Oxygen <=> 2-Hydroxy-6-keto-2,4-heptadienoate (R04089, EC 1.13.11.2). Catalysed by catechol 2,3-dioxygenase: CIT39_29470.

Name of this pathway: Xylene degradation - Bradyrhizobium symbiodeficiens
KEGG pathway bsym00622
Class: Metabolism > Xenobiotics biodegradation and metabolism
